Pathway: Arachidonic acid metabolism - Malassezia sympodialis
KEGG pathway msym00590
Organism: Malassezia sympodialis (Eukaryotes > Fungi > Basidiomycetes > Malasseziomycetes)
Projected from a reference pathway through KEGG orthologs, so not all of it need apply to this organism.
Class: Metabolism > Lipid metabolism

Reactions:
Phosphatidylcholine <=> Arachidonate. Phosphatidylcholine + H2O <=> 1-Acyl-sn-glycero-3-phosphocholine + Arachidonate (R01317, EC 3.1.1.4). Catalysed by cytosolic phospholipase A2: MSY001_2424.
Leukotriene A4 => Leukotriene B4. Leukotriene A4 + H2O <=> Leukotriene B4 (R03057, EC 3.3.2.6). Catalysed by leukotriene-A4 hydrolase: MSY001_3094.
